RNA biosynthesis > DNA-dependent RNA polymerase complexes
Arabidopsis thaliana, MapMan bin assignment (MapMan store resource 532)

Identifier: 15.1
Parent bin: RNA biosynthesis
Child terms with annotated genes: RNA biosynthesis > DNA-dependent RNA polymerase complexes > RNA polymerase I complex (10); RNA biosynthesis > DNA-dependent RNA polymerase complexes > RNA polymerase II complex (11); RNA biosynthesis > DNA-dependent RNA polymerase complexes > RNA polymerase III complex (12); RNA biosynthesis > DNA-dependent RNA polymerase complexes > RNA polymerase IV complex (14); RNA biosynthesis > DNA-dependent RNA polymerase complexes > RNA polymerase V complex (15); RNA biosynthesis > DNA-dependent RNA polymerase complexes > RNA polymerase I/II/III/IV/V shared components (8)

RNA biosynthesis > DNA-dependent RNA polymerase complexes > RNA polymerase I complex (10):
NRPA2 AT1G20065 RPAC43 AT1G75670 RPC14 NRPB5 NRPA1 ATRPAC42 RPB5C AT3G25940

RNA biosynthesis > DNA-dependent RNA polymerase complexes > RNA polymerase II complex (11):
- NRPB1 (RNA polymerase II large subunit)
- NRPB11 (DNA-directed RNA polymerase, RBP11-like protein)
- NRPB2 (DNA-directed RNA polymerase family protein)
- NRPB3 (DNA-directed RNA polymerase family protein)
- NRPB4 (RNA polymerase II, Rpb4, core protein)
- NRPB5 (Eukaryotic rpb5 RNA polymerase subunit family protein)
- NRPB7 (DNA-directed RNA polymerase II)
- NRPB9A (RNA polymerases M/15 Kd subunit)
- NRPB9B (RNA polymerases M/15 Kd subunit)
- NRPE3B (DNA-directed RNA polymerase family protein)
- RPB5C (RNA polymerase II fifth largest subunit, C)

RNA biosynthesis > DNA-dependent RNA polymerase complexes > RNA polymerase III complex (12):
AT1G01210 AT1G06790 AT3G28956 AT4G07950 AT5G62950 ATRPAC42 NRPB5 NRPC1 NRPC2 RPAC43 RPB5C RPC14

RNA biosynthesis > DNA-dependent RNA polymerase complexes > RNA polymerase IV complex (14):
- NRPD2A (nuclear RNA polymerase D2A)
- NRPD2B (nuclear RNA polymerase D2B)
- NRPB5 (Eukaryotic rpb5 RNA polymerase subunit family protein)
- NRPE7 (RNA polymerase Rpb7-like, N-terminal domain-containing protein)
- NRPB11 (DNA-directed RNA polymerase, RBP11-like protein)
- NRPB9A (RNA polymerases M/15 Kd subunit)
- NRPD4 (RNA polymerase II, Rpb4, core protein)
- RPB5C (RNA polymerase II fifth largest subunit, C)
- NRPB3 (DNA-directed RNA polymerase family protein)
- NRPD7 (RNA polymerase Rpb7-like, N-terminal domain-containing protein)
- NRPB9B (RNA polymerases M/15 Kd subunit)
- NRPD1A (nuclear RNA polymerase D1A)
- NRPE3B (DNA-directed RNA polymerase family protein)
- AT4G14520 (DNA-directed RNA polymerase II-like protein)

RNA biosynthesis > DNA-dependent RNA polymerase complexes > RNA polymerase V complex (15):
- AT4G14520 (DNA-directed RNA polymerase II-like protein)
- NRPB11 (DNA-directed RNA polymerase, RBP11-like protein)
- NRPB3 (DNA-directed RNA polymerase family protein)
- NRPB9A (RNA polymerases M/15 Kd subunit)
- NRPB9B (RNA polymerases M/15 Kd subunit)
- NRPD1B (nuclear RNA polymerase D1B)
- NRPD2A (nuclear RNA polymerase D2A)
- NRPD2B (nuclear RNA polymerase D2B)
- NRPD4 (RNA polymerase II, Rpb4, core protein)
- NRPD7 (RNA polymerase Rpb7-like, N-terminal domain-containing protein)
- NRPE3B (DNA-directed RNA polymerase family protein)
- NRPE5 (Eukaryotic rpb5 RNA polymerase subunit family protein)
- NRPE7 (RNA polymerase Rpb7-like, N-terminal domain-containing protein)
- RPB5D (RNA polymerase II fifth largest subunit, D)
- RPB5E (RNA polymerase II fifth largest subunit, E)

RNA biosynthesis > DNA-dependent RNA polymerase complexes > RNA polymerase I/II/III/IV/V shared components (8):
AT1G53690, AT1G61700, NRPB10, NRPB12, NRPB6A, NRPB6B, NRPB8A, NRPB8B
